Ubiquinone biosynthesis in Candidatus Thiodictyon syntrophicum Cad16T

Genome GCF_002813775.1 (Gammaproteobacteria); 8 of 9 orthologous groups present.

- UbiC, Chorismate lyase (COG3161; EC 4.1.3.40): THSYN_RS27945 (WP_100922010.1, 205 aa)
- UbiA, 4-hydroxybenzoate polyprenyltransferase (COG0382; EC 2.5.1.39): THSYN_RS02685 (WP_100917782.1, 474 aa), THSYN_RS07785 (WP_100918632.1, 308 aa), THSYN_RS15090 (WP_100919873.1, 292 aa), THSYN_RS31805 (WP_100923083.1, 311 aa)
- UbiD, 3-polyprenyl-4-hydroxybenzoate decarboxylase catalytic subunit (COG0043; EC 4.1.1.98): THSYN_RS23675 (WP_100921305.1, 487 aa)
- UbiX, 3-polyprenyl-4-hydroxybenzoate decarboxylase partner subunit (COG0163; EC 2.5.1.129): THSYN_RS11300 (WP_100919235.1, 189 aa), THSYN_RS16125 (WP_216644551.1, 56 aa)
- UbiH, 2-polyprenyl-6-methoxyphenol hydroxylase (COG0654; EC 1.14.13.240): THSYN_RS02285 (WP_100917711.1, 415 aa), THSYN_RS02290 (WP_100917712.1, 403 aa)
- AarF, Probable protein kinase of UbiI (COG0661): THSYN_RS01525 (WP_100917580.1, 548 aa), THSYN_RS13470 (WP_100919606.1, 441 aa)
- UbiG, 2-polyprenyl-6-hydroxyphenol methylase (COG2227; EC 2.1.1.222): THSYN_RS02450 (WP_157817407.1, 223 aa), THSYN_RS07230 (WP_100918539.1, 189 aa), THSYN_RS12295 (WP_100919407.1, 703 aa), THSYN_RS16460 (WP_100920095.1, 245 aa), THSYN_RS16470 (WP_157817737.1, 349 aa), THSYN_RS16715 (WP_100920134.1, 243 aa), THSYN_RS22895 (WP_100921173.1, 323 aa), THSYN_RS23140 (WP_100921215.1, 286 aa), THSYN_RS24530 (WP_100921457.1, 246 aa), THSYN_RS26820 (WP_100921828.1, 408 aa), THSYN_RS28065 (WP_100922030.1, 250 aa), THSYN_RS29010 (WP_100922182.1, 429 aa), THSYN_RS31675 (WP_100923059.1, 245 aa), THSYN_RS36090 (WP_100920931.1, 277 aa)
- COQ7, Demethoxyubiquinone hydroxylase (COG2941; EC 1.14.99.60): THSYN_RS26425 (WP_100922617.1, 214 aa)
Not found in this genome: COQ4 (COG5031)
